Photosynthesis > calvin cycle > phosphopentose epimerase
Spirodela polyrhiza, MapMan bin assignment (MapMan store resource 545)

Identifier: 1.2.10
Parent bin: Photosynthesis > calvin cycle

Genes assigned to this bin (1):
- spipo25g0001700
